Folate biosynthesis - Pyrofollis japonicus
KEGG pathway pare00790
Organism: Pyrofollis japonicus (Prokaryotes > Archaea > Thermoproteota > Pyrofollis)
Genes are placed on KEGG's reference pathway by orthology. The organism may not use every step.
Class: Metabolism > Metabolism of cofactors and vitamins

PreQ1 biosynthesis, GTP => 7-Aminomethyl-7-deazaguanine (module M00988, complete in this genome)
1) GTP => Formamidopyrimidine nucleoside triphosphate. GTP + H2O <=> Formamidopyrimidine nucleoside triphosphate (R00428, EC 3.5.4.16). Catalysed by GTP cyclohydrolase IA: folE (PYJP_04360).
2) Formamidopyrimidine nucleoside triphosphate => 2,5-Diaminopyrimidine nucleoside triphosphate. Formamidopyrimidine nucleoside triphosphate + H2O <=> 2,5-Diaminopyrimidine nucleoside triphosphate + Formate (R05046, EC 3.5.4.16). Catalysed by GTP cyclohydrolase IA: folE.
3) 2,5-Diaminopyrimidine nucleoside triphosphate <=> 2,5-Diamino-6-(5'-triphosphoryl-3',4'-trihydroxy-2'-oxopentyl)-amino-4-oxopyrimidine (R05048, EC 3.5.4.16). Catalysed by GTP cyclohydrolase IA: folE.
4) 2,5-Diamino-6-(5'-triphosphoryl-3',4'-trihydroxy-2'-oxopentyl)-amino-4-oxopyrimidine => 7,8-Dihydroneopterin 3'-triphosphate. 7,8-Dihydroneopterin 3'-triphosphate + H2O <=> 2,5-Diamino-6-(5'-triphosphoryl-3',4'-trihydroxy-2'-oxopentyl)-amino-4-oxopyrimidine (R04639, EC 3.5.4.16). Catalysed by GTP cyclohydrolase IA: folE.
5) 7,8-Dihydroneopterin 3'-triphosphate => 6-Carboxy-5,6,7,8-tetrahydropterin. 7,8-Dihydroneopterin 3'-triphosphate + H2O <=> 6-Carboxy-5,6,7,8-tetrahydropterin + Acetaldehyde + Triphosphate (R09959, EC 4.1.2.50). Catalysed by 6-pyruvoyltetrahydropterin/6-carboxytetrahydropterin synthase: PYJP_04480, queD (PYJP_06440).
6) 6-Carboxy-5,6,7,8-tetrahydropterin => 7-Carboxy-7-carbaguanine. 6-Carboxy-5,6,7,8-tetrahydropterin <=> 7-Carboxy-7-carbaguanine + Ammonia (R10002, EC 4.3.99.3). Catalysed by 7-carboxy-7-deazaguanine synthase: PYJP_06450.
7) 7-Carboxy-7-carbaguanine => 7-Cyano-7-carbaguanine. 2 ATP + Ammonia + 7-Carboxy-7-carbaguanine <=> 2 AMP + 2 Diphosphate + 7-Cyano-7-carbaguanine (R09978, EC 6.3.4.20). Catalysed by 7-cyano-7-deazaguanine synthase: PYJP_16840.
8) 7-Cyano-7-carbaguanine => 7-Aminomethyl-7-carbaguanine. 7-Aminomethyl-7-carbaguanine + 2 NADP+ <=> 7-Cyano-7-carbaguanine + 2 NADPH + 2 H+ (R07605, EC 1.7.1.13). Catalysed by 7-cyano-7-deazaguanine reductase: PYJP_05780.

Molybdenum cofactor biosynthesis, GTP => molybdenum cofactor (module M00880, complete in this genome)
1) GTP => (8S)-3',8-Cyclo-7,8-dihydroguanosine 5'-triphosphate. GTP + S-Adenosyl-L-methionine + Reduced acceptor <=> (8S)-3',8-Cyclo-7,8-dihydroguanosine 5'-triphosphate + 5'-Deoxyadenosine + L-Methionine + Acceptor (R09394, EC 4.1.99.22). Catalysed by GTP 3',8-cyclase: moaA (PYJP_09330).
2) (8S)-3',8-Cyclo-7,8-dihydroguanosine 5'-triphosphate => Precursor Z. (8S)-3',8-Cyclo-7,8-dihydroguanosine 5'-triphosphate + H2O <=> Precursor Z + Diphosphate (R11372, EC 4.6.1.17). Catalysed by cyclic pyranopterin monophosphate synthase: moaC (PYJP_03760).
3) Precursor Z => Molybdopterin. Precursor Z + 2 Thiocarboxy-[sulfur-carrier protein] <=> Molybdopterin + 2 Sulfur-carrier protein (R09395, EC 2.8.1.12). Catalysed by MoaE-MoaD fusion protein: PYJP_11620.
4) Molybdopterin => Adenylated molybdopterin. ATP + Molybdopterin <=> Diphosphate + Adenylated molybdopterin (R09726, EC 2.7.7.75). Catalysed by molybdopterin adenylyltransferase: PYJP_01060.
5) Adenylated molybdopterin => Molybdoenzyme molybdenum cofactor. Adenylated molybdopterin + Molybdate <=> Molybdoenzyme molybdenum cofactor + AMP + H2O (R09735, EC 2.10.1.1). Catalysed by molybdopterin molybdotransferase: PYJP_12200.

Further reactions
- 6-(Hydroxymethyl)-7,8-dihydropterin => 6-Hydroxymethyl-7,8-dihydropterin diphosphate. ATP + 6-(Hydroxymethyl)-7,8-dihydropterin <=> AMP + 6-Hydroxymethyl-7,8-dihydropterin diphosphate (R03503, EC 2.7.6.3). Catalysed by 2-amino-4-hydroxy-6-hydroxymethyldihydropteridine diphosphokinase: PYJP_03360.
- 6-(Hydroxymethyl)-7,8-dihydropterin => Dihydropteroate. 6-(Hydroxymethyl)-7,8-dihydropterin + 4-Aminobenzoate <=> Dihydropteroate + H2O (R03066, EC 2.5.1.15). Catalysed by dihydropteroate synthase: folP (PYJP_12930).
- 6-Hydroxymethyl-7,8-dihydropterin diphosphate => Dihydropteroate. 6-Hydroxymethyl-7,8-dihydropterin diphosphate + 4-Aminobenzoate <=> Diphosphate + Dihydropteroate (R03067, EC 2.5.1.15). Catalysed by dihydropteroate synthase: folP.
- 7,8-Dihydroneopterin 3'-triphosphate => 6-Pyruvoyltetrahydropterin. 7,8-Dihydroneopterin 3'-triphosphate <=> 6-Pyruvoyltetrahydropterin + Triphosphate (R04286, EC 4.2.3.12). Catalysed by 6-pyruvoyltetrahydropterin/6-carboxytetrahydropterin synthase: PYJP_04480, queD.
- 7,8-Dihydroneopterin 2',3'-cyclic phosphate => Dihydroneopterin phosphate. 7,8-Dihydroneopterin 2',3'-cyclic phosphate + H2O <=> Dihydroneopterin phosphate (R10344, EC 3.1.4.56). Catalysed by 7,8-dihydroneopterin 2',3'-cyclic phosphate phosphodiesterase: PYJP_15110.
- 7,8-Dihydroneopterin 2',3'-cyclic phosphate => 7,8-Dihydroneopterin 2'-phosphate. 7,8-Dihydroneopterin 2',3'-cyclic phosphate + H2O <=> 7,8-Dihydroneopterin 2'-phosphate (R10345, EC 3.1.4.56). Catalysed by 7,8-dihydroneopterin 2',3'-cyclic phosphate phosphodiesterase: PYJP_15110.
- 4-(beta-D-Ribofuranosyl)aniline 5'-phosphate + 6-Hydroxymethyl-7,8-dihydropterin diphosphate => N-[(7,8-Dihydropterin-6-yl)methyl]-4-(beta-D-ribofuranosyl)aniline 5'-phosphate. 6-Hydroxymethyl-7,8-dihydropterin diphosphate + 4-(beta-D-Ribofuranosyl)aniline 5'-phosphate <=> N-[(7,8-Dihydropterin-6-yl)methyl]-4-(beta-D-ribofuranosyl)aniline 5'-phosphate + Diphosphate (R10339, EC 2.5.1.105). Catalysed by 7,8-dihydropterin-6-yl-methyl-4-(beta-D-ribofuranosyl)aminobenzene 5'-phosphate synthase: PYJP_00030, PYJP_00900, PYJP_19600.
- 5,6,7,8-Tetrahydromethanopterin => Tetrahydrosarcinapterin. ATP + 5,6,7,8-Tetrahydromethanopterin + L-Glutamate <=> ADP + Orthophosphate + Tetrahydrosarcinapterin (R09594, EC 6.3.2.33). Catalysed by tetrahydromethanopterin:alpha-L-glutamate ligase: PYJP_15150.
- 5-Phospho-alpha-D-ribose 1-diphosphate + 4-Hydroxybenzoate => 4-(beta-D-Ribofuranosyl)phenol 5'-phosphate. 5-Phospho-alpha-D-ribose 1-diphosphate + 4-Hydroxybenzoate <=> 4-(beta-D-Ribofuranosyl)phenol 5'-phosphate + CO2 + Diphosphate (R11102, EC 2.4.2.54). Catalysed by beta-ribofuranosylaminobenzene 5'-phosphate synthase: PYJP_20570.

Modules complete in this genome
- Molybdenum cofactor biosynthesis, GTP => molybdenum cofactor (M00880)
- PreQ1 biosynthesis, GTP => 7-Aminomethyl-7-deazaguanine (M00988)
